One subsystem of 9838 (GEMsforTrophicLevels), a genome-scale metabolic model of Camelus dromedarius: 76 reactions and 13 genes.

1. HMR_7373, EC 3.2.1.51
   H2O + keratan sulfate I => 6-deoxy-L-galactose + keratan sulfate I, degradation product 1  (extracellular)
   Genes: FUCA1 or FUCA2

2. HMR_7375, EC 3.2.1.51
   H2O + keratan sulfate I => 6-deoxy-L-galactose + keratan sulfate I, degradation product 1  (lysosome)
   Genes: FUCA1 or FUCA2

3. HMR_7376, EC 3.5.1.26
   H2O + keratan sulfate I, degradation product 1 => [protein]-L-asparagine + keratan sulfate I, degradation product 2  (lysosome)
   Genes: AGA

4. HMR_7377, EC 3.2.1.96
   H2O + keratan sulfate I, degradation product 2 => keratan sulfate I, degradation product 3 + N-acetylglucosamine  (lysosome)
   Genes: ENGASE

5. HMR_7378, EC 3.1.6.4, 3.2.1.18, 3.2.1.23, 3.4.16.5
   H2O + keratan sulfate I, degradation product 3 => keratan sulfate I, degradation product 4 + N-acetylneuraminate  (lysosome)
   Genes: NEU1 and GLB1 and CTSA and ENSCDRG00005020434

6. HMR_7379, EC 3.1.6.4, 3.2.1.18, 3.2.1.23, 3.4.16.5
   H2O + keratan sulfate I, degradation product 4 => H+ + keratan sulfate I, degradation product 5 + sulfate  (lysosome)
   Genes: NEU1 and GLB1 and CTSA and ENSCDRG00005020434

7. HMR_7380, EC 3.1.6.4, 3.2.1.18, 3.2.1.23, 3.4.16.5
   2 H2O + keratan sulfate I, degradation product 5 => 2 galactose + keratan sulfate I, degradation product 6  (lysosome)
   Genes: NEU1 and GLB1 and CTSA and ENSCDRG00005020434

8. HMR_7381, EC 3.1.6.14
   H2O + keratan sulfate I, degradation product 6 => H+ + keratan sulfate I, degradation product 7 + sulfate  (lysosome)
   Genes: GNS

9. HMR_7383, EC 3.2.1.52
   2 H2O + keratan sulfate I, degradation product 7 => keratan sulfate I, degradation product 8 + 2 N-acetylglucosamine  (lysosome)
   Genes: HEXB or HEXD or HEXA

10. HMR_7384, EC 3.1.6.4, 3.2.1.18, 3.2.1.23, 3.4.16.5
   H2O + keratan sulfate I, degradation product 8 => galactose + keratan sulfate I, degradation product 9  (lysosome)
   Genes: NEU1 and GLB1 and CTSA and ENSCDRG00005020434

11. HMR_7385, EC 3.1.6.14
   H2O + keratan sulfate I, degradation product 9 => H+ + keratan sulfate I, degradation product 10 + sulfate  (lysosome)
   Genes: GNS

12. HMR_7386, EC 3.2.1.52
   H2O + keratan sulfate I, degradation product 10 => keratan sulfate I, degradation product 11 + N-acetylglucosamine  (lysosome)
   Genes: HEXB or HEXD or HEXA

13. HMR_7388, EC 3.1.6.4, 3.2.1.18, 3.2.1.23, 3.4.16.5
   H2O + keratan sulfate I, degradation product 11 => galactose + keratan sulfate I, degradation product 12  (lysosome)
   Genes: NEU1 and GLB1 and CTSA and ENSCDRG00005020434

14. HMR_7389, EC 3.1.6.14
   H2O + keratan sulfate I, degradation product 12 => H+ + keratan sulfate I, degradation product 13 + sulfate  (lysosome)
   Genes: GNS

15. HMR_7390, EC 3.2.1.52
   H2O + keratan sulfate I, degradation product 13 => keratan sulfate I, degradation product 14 + N-acetylglucosamine  (lysosome)
   Genes: HEXB or HEXD or HEXA

16. HMR_7392, EC 3.1.6.4, 3.2.1.18, 3.2.1.23, 3.4.16.5
   H2O + keratan sulfate I, degradation product 14 => galactose + keratan sulfate I, degradation product 15  (lysosome)
   Genes: NEU1 and GLB1 and CTSA and ENSCDRG00005020434

17. HMR_7393, EC 3.1.6.14
   H2O + keratan sulfate I, degradation product 15 => H+ + keratan sulfate I, degradation product 16 + sulfate  (lysosome)
   Genes: GNS

18. HMR_7394, EC 3.2.1.52
   H2O + keratan sulfate I, degradation product 16 => keratan sulfate I, degradation product 17 + N-acetylglucosamine  (lysosome)
   Genes: HEXB or HEXD or HEXA

19. HMR_7396, EC 3.1.6.4, 3.2.1.18, 3.2.1.23, 3.4.16.5
   H2O + keratan sulfate I, degradation product 17 => galactose + keratan sulfate I, degradation product 18  (lysosome)
   Genes: NEU1 and GLB1 and CTSA and ENSCDRG00005020434

20. HMR_7397, EC 3.1.6.14
   H2O + keratan sulfate I, degradation product 18 => H+ + keratan sulfate I, degradation product 19 + sulfate  (lysosome)
   Genes: GNS

21. HMR_7399, EC 3.2.1.52
   H2O + keratan sulfate I, degradation product 19 => keratan sulfate I, degradation product 20 + N-acetylglucosamine  (lysosome)
   Genes: HEXB or HEXD or HEXA

22. HMR_7400, EC 3.1.6.4, 3.2.1.18, 3.2.1.23, 3.4.16.5
   H2O + keratan sulfate I, degradation product 20 => galactose + keratan sulfate I, degradation product 21  (lysosome)
   Genes: NEU1 and GLB1 and CTSA and ENSCDRG00005020434

23. HMR_7401, EC 3.1.6.14
   H2O + keratan sulfate I, degradation product 21 => H+ + keratan sulfate I, degradation product 22 + sulfate  (lysosome)
   Genes: GNS

24. HMR_7402, EC 3.2.1.52
   H2O + keratan sulfate I, degradation product 22 => keratan sulfate I, degradation product 23 + N-acetylglucosamine  (lysosome)
   Genes: HEXB or HEXD or HEXA

25. HMR_7404, EC 3.1.6.4, 3.2.1.18, 3.2.1.23, 3.4.16.5
   H2O + keratan sulfate I, degradation product 23 => galactose + keratan sulfate I, degradation product 24  (lysosome)
   Genes: NEU1 and GLB1 and CTSA and ENSCDRG00005020434

26. HMR_7405, EC 3.1.6.14
   H2O + keratan sulfate I, degradation product 24 => H+ + keratan sulfate I, degradation product 25 + sulfate  (lysosome)
   Genes: GNS

27. HMR_7406, EC 3.2.1.52
   H2O + keratan sulfate I, degradation product 25 => keratan sulfate I, degradation product 26 + N-acetylglucosamine  (lysosome)
   Genes: HEXB or HEXD or HEXA

28. HMR_7408, EC 3.1.6.4, 3.2.1.18, 3.2.1.23, 3.4.16.5
   H2O + keratan sulfate I, degradation product 26 => galactose + keratan sulfate I, degradation product 27  (lysosome)
   Genes: NEU1 and GLB1 and CTSA and ENSCDRG00005020434

29. HMR_7409, EC 3.1.6.14
   H2O + keratan sulfate I, degradation product 27 => H+ + keratan sulfate I, degradation product 28 + sulfate  (lysosome)
   Genes: GNS

30. HMR_7410, EC 3.2.1.52
   H2O + keratan sulfate I, degradation product 28 => keratan sulfate I, degradation product 29 + N-acetylglucosamine  (lysosome)
   Genes: HEXB or HEXD or HEXA

31. HMR_7412, EC 3.1.6.4, 3.2.1.18, 3.2.1.23, 3.4.16.5
   H2O + keratan sulfate I, degradation product 29 => galactose + keratan sulfate I, degradation product 30  (lysosome)
   Genes: NEU1 and GLB1 and CTSA and ENSCDRG00005020434

32. HMR_7413, EC 3.1.6.14
   H2O + keratan sulfate I, degradation product 30 => H+ + keratan sulfate I, degradation product 31 + sulfate  (lysosome)
   Genes: GNS

33. HMR_7414, EC 3.2.1.52
   H2O + keratan sulfate I, degradation product 31 => keratan sulfate I, degradation product 32 + N-acetylglucosamine  (lysosome)
   Genes: HEXB or HEXD or HEXA

34. HMR_7416, EC 3.1.6.4, 3.2.1.18, 3.2.1.23, 3.4.16.5
   H2O + keratan sulfate I, degradation product 32 => galactose + keratan sulfate I, degradation product 33  (lysosome)
   Genes: NEU1 and GLB1 and CTSA and ENSCDRG00005020434

35. HMR_7417, EC 3.1.6.14
   H2O + keratan sulfate I, degradation product 33 => H+ + keratan sulfate I, degradation product 34 + sulfate  (lysosome)
   Genes: GNS

36. HMR_7419, EC 3.2.1.52
   H2O + keratan sulfate I, degradation product 34 => keratan sulfate I, degradation product 35 + N-acetylglucosamine  (lysosome)
   Genes: HEXB or HEXD or HEXA

37. HMR_7420, EC 3.1.6.4, 3.2.1.18, 3.2.1.23, 3.4.16.5
   H2O + keratan sulfate I, degradation product 35 => galactose + keratan sulfate I, degradation product 36  (lysosome)
   Genes: NEU1 and GLB1 and CTSA and ENSCDRG00005020434

38. HMR_7421, EC 3.1.6.14
   H2O + keratan sulfate I, degradation product 36 => H+ + keratan sulfate I, degradation product 37 + sulfate  (lysosome)
   Genes: GNS

39. HMR_7422, EC 3.2.1.52
   H2O + keratan sulfate I, degradation product 37 => keratan sulfate I, degradation product 38 + N-acetylglucosamine  (lysosome)
   Genes: HEXB or HEXD or HEXA

40. HMR_7424, EC 3.1.6.4, 3.2.1.18, 3.2.1.23, 3.4.16.5
   H2O + keratan sulfate I, degradation product 38 => galactose + keratan sulfate I, degradation product 39  (lysosome)
   Genes: NEU1 and GLB1 and CTSA and ENSCDRG00005020434

41. HMR_7425, EC 3.2.1.52
   H2O + keratan sulfate I, degradation product 39 => keratan sulfate I, degradation product 40 + N-acetylglucosamine  (lysosome)
   Genes: HEXB or HEXD or HEXA

42. HMR_7426, EC 3.1.6.4, 3.2.1.18, 3.2.1.23, 3.4.16.5
   H2O + keratan sulfate I, degradation product 40 => galactose + keratan sulfate I, degradation product 41  (lysosome)
   Genes: NEU1 and GLB1 and CTSA and ENSCDRG00005020434

43. HMR_7427, EC 3.2.1.52
   H2O + keratan sulfate I, degradation product 41 => (alpha-D-mannosyl)2-beta-D-mannosyl-N-acetylglucosamine + N-acetylglucosamine  (lysosome)
   Genes: HEXB or HEXD or HEXA

44. HMR_7423, EC 3.2.1.52
   2 H2O + keratan sulfate I, degradation product 36 => H+ + keratan sulfate I, degradation product 38 + N-acetylglucosamine + sulfate  (lysosome)
   Genes: HEXB or HEXD or HEXA

45. HMR_7418, EC 3.2.1.52
   2 H2O + keratan sulfate I, degradation product 33 => H+ + keratan sulfate I, degradation product 35 + N-acetylglucosamine + sulfate  (lysosome)
   Genes: HEXB or HEXD or HEXA

46. HMR_7415, EC 3.2.1.52
   2 H2O + keratan sulfate I, degradation product 30 => H+ + keratan sulfate I, degradation product 32 + N-acetylglucosamine + sulfate  (lysosome)
   Genes: HEXB or HEXD or HEXA

47. HMR_7411, EC 3.2.1.52
   2 H2O + keratan sulfate I, degradation product 27 => H+ + keratan sulfate I, degradation product 29 + N-acetylglucosamine + sulfate  (lysosome)
   Genes: HEXB or HEXD or HEXA

48. HMR_7407, EC 3.2.1.52
   2 H2O + keratan sulfate I, degradation product 24 => H+ + keratan sulfate I, degradation product 26 + N-acetylglucosamine + sulfate  (lysosome)
   Genes: HEXB or HEXD or HEXA

49. HMR_7403, EC 3.2.1.52
   2 H2O + keratan sulfate I, degradation product 21 => H+ + keratan sulfate I, degradation product 23 + N-acetylglucosamine + sulfate  (lysosome)
   Genes: HEXB or HEXD or HEXA

50. HMR_7398, EC 3.2.1.52
   2 H2O + keratan sulfate I, degradation product 18 => H+ + keratan sulfate I, degradation product 20 + N-acetylglucosamine + sulfate  (lysosome)
   Genes: HEXB or HEXD or HEXA

51. HMR_7395, EC 3.2.1.52
   2 H2O + keratan sulfate I, degradation product 15 => H+ + keratan sulfate I, degradation product 17 + N-acetylglucosamine + sulfate  (lysosome)
   Genes: HEXB or HEXD or HEXA

52. HMR_7391, EC 3.2.1.52
   2 H2O + keratan sulfate I, degradation product 12 => H+ + keratan sulfate I, degradation product 14 + N-acetylglucosamine + sulfate  (lysosome)
   Genes: HEXB or HEXD or HEXA

53. HMR_7387, EC 3.2.1.52
   2 H2O + keratan sulfate I, degradation product 9 => H+ + keratan sulfate I, degradation product 11 + N-acetylglucosamine + sulfate  (lysosome)
   Genes: HEXB or HEXD or HEXA

54. HMR_7382, EC 3.2.1.52
   3 H2O + keratan sulfate I, degradation product 6 => H+ + keratan sulfate I, degradation product 8 + 2 N-acetylglucosamine + sulfate  (lysosome)
   Genes: HEXB or HEXD or HEXA

55. HMR_7455, EC 3.1.6.4, 3.2.1.18, 3.2.1.23, 3.4.16.5
   H2O + keratan sulfate II (core 2-linked) => keratan sulfate II (core 2-linked), degradation product 1 + N-acetylneuraminate  (lysosome)
   Genes: NEU1 and GLB1 and CTSA and ENSCDRG00005020434

56. HMR_7456, EC 3.1.6.4, 3.2.1.18, 3.2.1.23, 3.4.16.5
   H2O + keratan sulfate II (core 2-linked), degradation product 1 => H+ + keratan sulfate II (core 2-linked), degradation product 2 + sulfate  (lysosome)
   Genes: NEU1 and GLB1 and CTSA and ENSCDRG00005020434

57. HMR_7457, EC 3.1.6.4, 3.2.1.18, 3.2.1.23, 3.4.16.5
   2 H2O + keratan sulfate II (core 2-linked), degradation product 2 => 2 galactose + keratan sulfate II (core 2-linked), degradation product 3  (lysosome)
   Genes: NEU1 and GLB1 and CTSA and ENSCDRG00005020434

58. HMR_7458, EC 3.1.6.14
   H2O + keratan sulfate II (core 2-linked), degradation product 3 => H+ + keratan sulfate II (core 2-linked), degradation product 4 + sulfate  (lysosome)
   Genes: GNS

59. HMR_7460, EC 3.2.1.52
   H2O + keratan sulfate II (core 2-linked), degradation product 4 => keratan sulfate II (core 2-linked), degradation product 5 + N-acetylglucosamine  (lysosome)
   Genes: HEXB or HEXD or HEXA

60. HMR_7461, EC 3.1.6.4, 3.2.1.18, 3.2.1.23, 3.4.16.5
   H2O + keratan sulfate II (core 2-linked), degradation product 5 => galactose + keratan sulfate II (core 2-linked), degradation product 6  (lysosome)
   Genes: NEU1 and GLB1 and CTSA and ENSCDRG00005020434

61. HMR_7462, EC 3.2.1.52
   2 H2O + keratan sulfate II (core 2-linked), degradation product 6 => H+ + keratan sulfate II (core 2-linked), degradation product 8 + N-acetylglucosamine + sulfate  (lysosome)
   Genes: HEXB or HEXD or HEXA

62. HMR_7465, EC 3.1.6.4, 3.2.1.18, 3.2.1.23, 3.4.16.5
   H2O + keratan sulfate II (core 2-linked), degradation product 8 => galactose + keratan sulfate II (core 2-linked), degradation product 9  (lysosome)
   Genes: NEU1 and GLB1 and CTSA and ENSCDRG00005020434

63. HMR_7466, EC 3.2.1.52
   H2O + keratan sulfate II (core 2-linked), degradation product 9 => F1alpha + N-acetylglucosamine  (lysosome)
   Genes: HEXB or HEXD or HEXA

64. HMR_7467, EC 3.1.6.4, 3.2.1.18, 3.2.1.23, 3.4.16.5
   F1alpha + H2O => core 6 + galactose  (lysosome)
   Genes: NEU1 and GLB1 and CTSA and ENSCDRG00005020434

65. HMR_7468
   core 6 + H2O => N-acetylglucosamine + Tn-antigen  (lysosome)

66. Alpha-N-Acetylgalactosaminidase, EC 3.2.1.49
   H+ + Tn-antigen + UDP => [protein]-L-serine + UDP-N-acetyl-D-galactosamine  (lysosome)
   Genes: NAGA

67. N-Acetylgalactosaminidase, Alpha-, EC 3.2.1.49
   H+ + Tn-antigen + UDP => UDP-N-acetyl-D-galactosamine + Protein-Linked Serine Or Threonine Residue (O-Glycosylation Site)  (lysosome)
   Genes: NAGA
   Evidence: PMID 2174888, 2551294

68. HMR_7463, EC 3.1.6.14
   H2O + keratan sulfate II (core 2-linked), degradation product 6 => H+ + keratan sulfate II (core 2-linked), degradation product 7 + sulfate  (lysosome)
   Genes: GNS

69. HMR_7464, EC 3.2.1.52
   H2O + keratan sulfate II (core 2-linked), degradation product 7 => keratan sulfate II (core 2-linked), degradation product 8 + N-acetylglucosamine  (lysosome)
   Genes: HEXB or HEXD or HEXA

70. HMR_7459, EC 3.2.1.52
   2 H2O + keratan sulfate II (core 2-linked), degradation product 3 => H+ + keratan sulfate II (core 2-linked), degradation product 5 + N-acetylglucosamine + sulfate  (lysosome)
   Genes: HEXB or HEXD or HEXA

71. HMR_7484, EC 3.1.6.4, 3.2.1.18, 3.2.1.23, 3.4.16.5
   H2O + keratan sulfate II (core 4-linked) => keratan sulfate II (core 4-linked), degradation product 1 + N-acetylneuraminate  (lysosome)
   Genes: NEU1 and GLB1 and CTSA and ENSCDRG00005020434

72. HMR_7485, EC 3.1.6.4, 3.2.1.18, 3.2.1.23, 3.4.16.5
   H2O + keratan sulfate II (core 4-linked), degradation product 1 => H+ + keratan sulfate II (core 4-linked), degradation product 2 + sulfate  (lysosome)
   Genes: NEU1 and GLB1 and CTSA and ENSCDRG00005020434

73. HMR_7486, EC 3.1.6.4, 3.2.1.18, 3.2.1.23, 3.4.16.5
   2 H2O + keratan sulfate II (core 4-linked), degradation product 2 => 2 galactose + keratan sulfate II (core 4-linked), degradation product 3  (lysosome)
   Genes: NEU1 and GLB1 and CTSA and ENSCDRG00005020434

74. HMR_7487, EC 3.1.6.14
   H2O + keratan sulfate II (core 4-linked), degradation product 3 => H+ + keratan sulfate II (core 4-linked), degradation product 4 + sulfate  (lysosome)
   Genes: GNS

75. HMR_7489, EC 3.2.1.52
   2 H2O + keratan sulfate II (core 4-linked), degradation product 4 => keratan sulfate II (core 2-linked), degradation product 5 + 2 N-acetylglucosamine  (lysosome)
   Genes: HEXB or HEXD or HEXA

76. HMR_7488, EC 3.2.1.52
   3 H2O + keratan sulfate II (core 4-linked), degradation product 3 => H+ + keratan sulfate II (core 2-linked), degradation product 5 + 2 N-acetylglucosamine + sulfate  (lysosome)
   Genes: HEXB or HEXD or HEXA

Subsystem: Keratan sulfate degradation